UDP-alpha-D-glucuronate biosynthesis in Lacunisphaera limnophila

Class: Nucleotide-sugar biosynthesis. Proteins placed by automatic annotation (unreviewed entries).

Sub-pathway: UDP-alpha-D-glucuronate from UDP-alpha-D-glucose
Step 1 of 1: UDP-glucose 6-dehydrogenase (EC 1.1.1.22). Genes: tuaD (Verru16b_02477, A0A1D8AX00)
  UDP-alpha-D-glucose + 2 NAD(+) + H2O = UDP-alpha-D-glucuronate + 2 NADH + 3 H(+) [RHEA:23596]
